MapMan bin: Cell cycle organisation > cell cycle control > regulation > MuvB/DREAM regulatory complexes
Species: Physcomitrium patens
Database: MapMan bin assignment (PLAZA 5.0)
Identifier: 13.1.2.1
Parent bin: Cell cycle organisation > cell cycle control > regulation
Child terms with annotated genes: Cell cycle organisation > cell cycle control > regulation > MuvB/DREAM regulatory complexes > component ALY (2); Cell cycle organisation > cell cycle control > regulation > MuvB/DREAM regulatory complexes > component LIN52-like (1); Cell cycle organisation > cell cycle control > regulation > MuvB/DREAM regulatory complexes > component TCX5/6 (3); Cell cycle organisation > cell cycle control > regulation > MuvB/DREAM regulatory complexes > E2F-DP dimer (7)

Cell cycle organisation > cell cycle control > regulation > MuvB/DREAM regulatory complexes > component ALY (2):
LOC112288384, Pp3c7_2390

Cell cycle organisation > cell cycle control > regulation > MuvB/DREAM regulatory complexes > component LIN52-like (1):
- LOC112272824 (uncharacterized LOC112272824)

Cell cycle organisation > cell cycle control > regulation > MuvB/DREAM regulatory complexes > component TCX5/6 (3):
LOC112272929, LOC112275461, Pp3c20_23080

Cell cycle organisation > cell cycle control > regulation > MuvB/DREAM regulatory complexes > E2F-DP dimer (7):
LOC112278899, LOC112280664, LOC112281457, LOC112285207, LOC112287992, LOC112288956, LOC112290174
